RNA processing > organelle machinery > RNA modification > C-to-U RNA editing > PPR-type RNA editing factor activities > RNA editing factor (MEF1)
Aquilegia oxysepala, MapMan bin assignment (PLAZA 5.0)

Identifier: 16.11.3.3.4.3
Parent bin: RNA processing > organelle machinery > RNA modification > C-to-U RNA editing > PPR-type RNA editing factor activities

Genes assigned to this bin (1):
- Aqoxy3G02796
